1-deoxy-D-xylulose 5-phosphate biosynthesis in Pelagibacterium lacus

Class: Metabolic intermediate biosynthesis. Proteins placed by automatic annotation (unreviewed entries).

Sub-pathway: 1-deoxy-D-xylulose 5-phosphate from D-glyceraldehyde 3-phosphate and pyruvate
Step 1 of 1: 1-deoxy-D-xylulose-5-phosphate synthase (EC 2.2.1.7). Genes: dxs (DVH29_13570, A0A369W0G5)
  D-glyceraldehyde 3-phosphate + pyruvate + H(+) = 1-deoxy-D-xylulose 5-phosphate + CO2 [RHEA:12605]
